EMBL GEMs Acinetobacter towneri DSM 14962 CIP 107472: Glycerophospholipid metabolism
Organism: Acinetobacter towneri DSM 14962 CIP 107472
158 reactions and 13 genes.
The model file names no subsystems; reactions are grouped by the subsystem or pathway that their identifiers have in BiGG, VMH, KEGG or MetaCyc, so a group may be only a fragment of its pathway.

reaction | equation | compartment | EC | gene rule | PMID
2AGPEAT120: 2-acyl-glycerophospho-ethanolamine acyltransferase (n-C12:0) | 2-Acyl-sn-glycero-3-phosphoethanolamine (n-C12:0) + ATP + Dodecanoate (n-C12:0) → AMP + Phosphatidylethanolamine (didodecanoyl, n-C12:0) + Diphosphate | cytosol | - | WP_004973214.1 | -
2AGPEAT140: 2-acyl-glycerophospho-ethanolamine acyltransferase (n-C14:0) | 2-Acyl-sn-glycero-3-phosphoethanolamine (n-C14:0) + ATP + Tetradecanoate (n-C14:0) → AMP + Phosphatidylethanolamine (ditetradecanoyl, n-C14:0) + Diphosphate | cytosol | - | WP_004973214.1 | -
2AGPEAT141: 2-acyl-glycerophospho-ethanolamine acyltransferase (n-C14:1) | 2-Acyl-sn-glycero-3-phosphoethanolamine (n-C14:1) + ATP + Tetradecenoate (n-C14:1) → AMP + Phosphatidylethanolamine (ditetradec-7-enoyl, n-C14:1) + Diphosphate | cytosol | - | WP_004973214.1 | -
2AGPEAT160: 2-acyl-glycerophospho-ethanolamine acyltransferase (n-C16:0) | 2-Acyl-sn-glycero-3-phosphoethanolamine (n-C16:0) + ATP + Hexadecanoate (n-C16:0) → AMP + Phosphatidylethanolamine (dihexadecanoyl, n-C16:0) + Diphosphate | cytosol | 2.3.1.40 | WP_004973214.1 | -
2AGPEAT161: 2-acyl-glycerophospho-ethanolamine acyltransferase (n-C16:1) | 2-Acyl-sn-glycero-3-phosphoethanolamine (n-C16:1) + ATP + Hexadecenoate (n-C16:1) → AMP + Phosphatidylethanolamine (dihexadec-9enoyl, n-C16:1) + Diphosphate | cytosol | - | WP_004973214.1 | -
2AGPEAT180: 2-acyl-glycerophospho-ethanolamine acyltransferase (n-C18:0) | 2-Acyl-sn-glycero-3-phosphoethanolamine (n-C18:0) + ATP + Octadecanoate (n-C18:0) → AMP + Phosphatidylethanolamine (dioctadecanoyl, n-C18:0) + Diphosphate | cytosol | 2.3.1.40 | WP_004973214.1 | -
2AGPEAT181: 2-acyl-glycerophospho-ethanolamine acyltransferase (n-C18:1) | 2-Acyl-sn-glycero-3-phosphoethanolamine (n-C18:1) + ATP + Octadecenoate (n-C18:1) → AMP + Phosphatidylethanolamine (dioctadec-11-enoyl, n-C18:1) + Diphosphate | cytosol | - | WP_004973214.1 | -
2AGPGAT120: 2-acyl-glycerophospho-glycerol acyltransferase (n-C12:0) | 2-Acyl-sn-glycero-3-phosphoglycerol (n-C12:0) + ATP + Dodecanoate (n-C12:0) → AMP + Phosphatidylglycerol (didodecanoyl, n-C12:0) + Diphosphate | cytosol | - | WP_004973214.1 | -
2AGPGAT140: 2-acyl-glycerophospho-glycerol acyltransferase (n-C14:0) | 2-Acyl-sn-glycero-3-phosphoglycerol (n-C14:0) + ATP + Tetradecanoate (n-C14:0) → AMP + Phosphatidylglycerol (ditetradecanoyl, n-C14:0) + Diphosphate | cytosol | - | WP_004973214.1 | -
2AGPGAT141: 2-acyl-glycerophospho-glycerol acyltransferase (n-C14:1) | 2-Acyl-sn-glycero-3-phosphoglycerol (n-C14:1) + ATP + Tetradecenoate (n-C14:1) → AMP + Phosphatidylglycerol (ditetradec-7-enoyl, n-C14:1) + Diphosphate | cytosol | - | WP_004973214.1 | -
2AGPGAT160: 2-acyl-glycerophospho-glycerol acyltransferase (n-C16:0) | 2-Acyl-sn-glycero-3-phosphoglycerol (n-C16:0) + ATP + Hexadecanoate (n-C16:0) → AMP + Phosphatidylglycerol (dihexadecanoyl, n-C16:0) + Diphosphate | cytosol | - | WP_004973214.1 | -
2AGPGAT161: 2-acyl-glycerophospho-glycerol acyltransferase (n-C16:1) | 2-Acyl-sn-glycero-3-phosphoglycerol (n-C16:1) + ATP + Hexadecenoate (n-C16:1) → AMP + Phosphatidylglycerol (dihexadec-9-enoyl, n-C16:1) + Diphosphate | cytosol | - | WP_004973214.1 | -
2AGPGAT180: 2-acyl-glycerophospho-glycerol acyltransferase (n-C18:0) | 2-Acyl-sn-glycero-3-phosphoglycerol (n-C18:0) + ATP + Octadecanoate (n-C18:0) → AMP + Phosphatidylglycerol (dioctadecanoyl, n-C18:0) + Diphosphate | cytosol | - | WP_004973214.1 | -
2AGPGAT181: 2-acyl-glycerophospho-glycerol acyltransferase (n-C18:1) | 2-Acyl-sn-glycero-3-phosphoglycerol (n-C18:1) + ATP + Octadecenoate (n-C18:1) → AMP + Phosphatidylglycerol (dioctadec-11-enoyl, n-C18:1) + Diphosphate | cytosol | - | WP_004973214.1 | -
DAGK140: Diacylglycerol kinase (n-C14:0) | 1,2-Diacyl-sn-glycerol (ditetradecanoyl, n-C14:0) + ATP → ADP + H+ + 1,2-ditetradecanoyl-sn-glycerol 3-phosphate | cytosol | - | WP_004970542.1 | -
DASYN140: CDP-diacylglycerol synthetase (n-C14:0) | CTP + H+ + 1,2-ditetradecanoyl-sn-glycerol 3-phosphate → CDP-1,2-ditetradecanoylglycerol + Diphosphate | cytosol | 2.7.7.41 | J4G44_RS08230 [WP_004976707_1] | -
PGSA140: Phosphatidylglycerol synthase (n-C14:0) | CDP-1,2-ditetradecanoylglycerol + Glycerol 3-phosphate → CMP + H+ + Phosphatidylglycerophosphate (ditetradecanoyl, n-C14:0) | cytosol | - | pgsA [WP_004975835_1] | -
PGPP140: Phosphatidylglycerol phosphate phosphatase (n-C14:0) | H2O + Phosphatidylglycerophosphate (ditetradecanoyl, n-C14:0) → Phosphatidylglycerol (ditetradecanoyl, n-C14:0) + Phosphate | cytosol | - | WP_004974347.1 | -
PSSA140: Phosphatidylserine syntase (n-C14:0) | CDP-1,2-ditetradecanoylglycerol + L-Serine → CMP + H+ + Phosphatidylserine (ditetradecanoyl, n-C14:0) | cytosol | - | - | -
PSD140: Phosphatidylserine decarboxylase (n-C14:0) | H+ + Phosphatidylserine (ditetradecanoyl, n-C14:0) → CO2 + Phosphatidylethanolamine (ditetradecanoyl, n-C14:0) | cytosol | - | - | -
DAGK141: Diacylglycerol kinase (n-C14:1) | 1,2-Diacyl-sn-glycerol (ditetradec-7-enoyl, n-C14:1) + ATP → ADP + H+ + 1,2-ditetradec-7-enoyl-sn-glycerol 3-phosphate | cytosol | - | WP_004970542.1 | -
DASYN141: CDP-diacylglycerol synthetase (n-C14:1) | CTP + H+ + 1,2-ditetradec-7-enoyl-sn-glycerol 3-phosphate → CDP-1,2-ditetradec-7-enoylglycerol + Diphosphate | cytosol | 2.7.7.41 | J4G44_RS08230 [WP_004976707_1] | -
PGSA141: Phosphatidylglycerol synthase (n-C14:1) | CDP-1,2-ditetradec-7-enoylglycerol + Glycerol 3-phosphate → CMP + H+ + Phosphatidylglycerophosphate (ditetradec-7-enoyl, n-C14:1) | cytosol | - | pgsA [WP_004975835_1] | -
PGPP141: Phosphatidylglycerol phosphate phosphatase (n-C14:1) | H2O + Phosphatidylglycerophosphate (ditetradec-7-enoyl, n-C14:1) → Phosphatidylglycerol (ditetradec-7-enoyl, n-C14:1) + Phosphate | cytosol | - | WP_004974347.1 | -
PSSA141: Phosphatidylserine syntase (n-C14:1) | CDP-1,2-ditetradec-7-enoylglycerol + L-Serine → CMP + H+ + Phosphatidylserine (ditetradec-7-enoyl, n-C14:1) | cytosol | - | - | -
PSD141: Phosphatidylserine decarboxylase (n-C14:1) | H+ + Phosphatidylserine (ditetradec-7-enoyl, n-C14:1) → CO2 + Phosphatidylethanolamine (ditetradec-7-enoyl, n-C14:1) | cytosol | - | - | -
DAGK160: Diacylglycerol kinase (n-C16:0) | 1,2-Diacyl-sn-glycerol (dihexadecanoyl, n-C16:0) + ATP → ADP + H+ + 1,2-dihexadecanoyl-sn-glycerol 3-phosphate | cytosol | 2.7.1.107 | WP_004970542.1 | -
DASYN160: CDP-diacylglycerol synthetase (n-C16:0) | CTP + H+ + 1,2-dihexadecanoyl-sn-glycerol 3-phosphate → CDP-1,2-dihexadecanoylglycerol + Diphosphate | cytosol | 2.7.7.41 | J4G44_RS08230 [WP_004976707_1] | -
CDPPT160 | CDP-1,2-dihexadecanoylglycerol + Myo-Inositol → CMP + H+ + Phosphatidyl 1D myo inositol | cytosol | - | - | -
PGSA160: Phosphatidylglycerol synthase (n-C16:0) | CDP-1,2-dihexadecanoylglycerol + Glycerol 3-phosphate → CMP + H+ + Phosphatidylglycerophosphate (dihexadecanoyl, n-C16:0) | cytosol | 2.7.8.5 | pgsA [WP_004975835_1] | -
PGPP160: Phosphatidylglycerol phosphate phosphatase (n-C16:0) | H2O + Phosphatidylglycerophosphate (dihexadecanoyl, n-C16:0) → Phosphatidylglycerol (dihexadecanoyl, n-C16:0) + Phosphate | cytosol | 3.1.3.27 | WP_004974347.1 | -
PSSA160: Phosphatidylserine syntase (n-C16:0) | CDP-1,2-dihexadecanoylglycerol + L-Serine → CMP + H+ + Phosphatidylserine (dihexadecanoyl, n-C16:0) | cytosol | 2.7.8.8 | pssA [WP_004976213_1] | -
PSD160: Phosphatidylserine decarboxylase (n-C16:0) | H+ + Phosphatidylserine (dihexadecanoyl, n-C16:0) → CO2 + Phosphatidylethanolamine (dihexadecanoyl, n-C16:0) | cytosol | 4.1.1.65 | WP_004974153.1 | -
DAGK161: Diacylglycerol kinase (n-C16:1) | 1,2-Diacyl-sn-glycerol (dihexadec-9-enoyl, n-C16:1) + ATP → ADP + H+ + 1,2-dihexadec-9-enoyl-sn-glycerol 3-phosphate | cytosol | - | WP_004970542.1 | -
DASYN161: CDP-diacylglycerol synthetase (n-C16:1) | CTP + H+ + 1,2-dihexadec-9-enoyl-sn-glycerol 3-phosphate → CDP-1,2-dihexadec-9-enoylglycerol + Diphosphate | cytosol | 2.7.7.41 | J4G44_RS08230 [WP_004976707_1] | -
PGSA161: Phosphatidylglycerol synthase (n-C16:1) | CDP-1,2-dihexadec-9-enoylglycerol + Glycerol 3-phosphate → CMP + H+ + Phosphatidylglycerophosphate (dihexadec-9-enoyl, n-C16:1) | cytosol | 2.7.8.5 | pgsA [WP_004975835_1] | -
PGPP161: Phosphatidylglycerol phosphate phosphatase (n-C16:1) | H2O + Phosphatidylglycerophosphate (dihexadec-9-enoyl, n-C16:1) → Phosphatidylglycerol (dihexadec-9-enoyl, n-C16:1) + Phosphate | cytosol | 3.1.3.27 | WP_004974347.1 | -
PSSA161: Phosphatidylserine syntase (n-C16:1) | CDP-1,2-dihexadec-9-enoylglycerol + L-Serine → CMP + H+ + Phosphatidylserine (dihexadec-9-enoyl, n-C16:1) | cytosol | 2.7.8.8 | pssA [WP_004976213_1] | -
PSD161: Phosphatidylserine decarboxylase (n-C16:1) | H+ + Phosphatidylserine (dihexadec-9-enoyl, n-C16:1) → CO2 + Phosphatidylethanolamine (dihexadec-9enoyl, n-C16:1) | cytosol | 4.1.1.65 | WP_004974153.1 | -
GPDDA1: Glycerophosphodiester phosphodiesterase (Glycerophosphocholine) | Sn-Glycero-3-phosphocholine + H2O → Choline + Glycerol 3-phosphate + H+ | cytosol | 3.1.4.46 | J4G44_RS00150 [WP_004975054_1] | -
G3PAT120: Glycerol-3-phosphate acyltransferase (C12:0) | Dodecanoyl-ACP (n-C12:0ACP) + Glycerol 3-phosphate → 1-dodecanoyl-sn-glycerol 3-phosphate + Acyl carrier protein | cytosol | 2.3.1.15 | plsB [WP_004974675_1] | -
AGPAT120: 1-tetradecanoyl-sn-glycerol 3-phosphate O-acyltransferase (n-C12:0) | 1-dodecanoyl-sn-glycerol 3-phosphate + Dodecanoyl-ACP (n-C12:0ACP) → Acyl carrier protein + 1,2-didodecanoyl-sn-glycerol 3-phosphate | cytosol | 2.3.1.51 | WP_004972464.1 | -
DASYN120: CDP-diacylglycerol synthetase (n-C12:0) | CTP + H+ + 1,2-didodecanoyl-sn-glycerol 3-phosphate → CDP-1,2-didodecanoylglycerol + Diphosphate | cytosol | 2.7.7.41 | J4G44_RS08230 [WP_004976707_1] | -
PGSA120: Phosphatidylglycerol synthase (n-C12:0) | CDP-1,2-didodecanoylglycerol + Glycerol 3-phosphate → CMP + H+ + Phosphatidylglycerophosphate (didodecanoyl, n-C12:0) | cytosol | 2.7.8.5 | pgsA [WP_004975835_1] | -
PGPP120: Phosphatidylglycerol phosphate phosphatase (n-C14:0) | H2O + Phosphatidylglycerophosphate (didodecanoyl, n-C12:0) → Phosphatidylglycerol (didodecanoyl, n-C12:0) + Phosphate | cytosol | 3.1.3.27 | WP_004974347.1 | -
PSSA120: Phosphatidylserine syntase (n-C12:0) | CDP-1,2-didodecanoylglycerol + L-Serine → CMP + H+ + Phosphatidylserine (didodecanoyl, n-C12:0) | cytosol | 2.7.8.8 | pssA [WP_004976213_1] | -
PSD120: Phosphatidylserine decarboxylase (n-C12:0) | H+ + Phosphatidylserine (didodecanoyl, n-C12:0) → CO2 + Phosphatidylethanolamine (didodecanoyl, n-C12:0) | cytosol | 4.1.1.65 | WP_004974153.1 | -
PAPA120: Phosphatidate phosphatase (n-C12:0) | H2O + 1,2-didodecanoyl-sn-glycerol 3-phosphate → 1,2-Diacyl-sn-glycerol (didodecanoyl, n-C12:0) + Phosphate | cytosol | - | - | -
DAGK120: Diacylglycerol kinase (n-C12:0) | 1,2-Diacyl-sn-glycerol (didodecanoyl, n-C12:0) + ATP → ADP + H+ + 1,2-didodecanoyl-sn-glycerol 3-phosphate | cytosol | - | WP_004970542.1 | -
G3PAT140: Glycerol-3-phosphate acyltransferase (C14:0) | Glycerol 3-phosphate + Myristoyl-ACP (n-C14:0ACP) → 1-tetradecanoyl-sn-glycerol 3-phosphate + Acyl carrier protein | cytosol | 2.3.1.15 | - | -
AGPAT140: 1-tetradecanoyl-sn-glycerol 3-phosphate O-acyltransferase (n-C14:0) | 1-tetradecanoyl-sn-glycerol 3-phosphate + Myristoyl-ACP (n-C14:0ACP) → Acyl carrier protein + 1,2-ditetradecanoyl-sn-glycerol 3-phosphate | cytosol | 2.3.1.51 | WP_004972464.1 | -
G3PAT141: Glycerol-3-phosphate acyltransferase (C14:1) | Glycerol 3-phosphate + Cis-tetradec-7-enoyl-[acyl-carrier protein] (n-C14:1) → 1-tetradec-7-enoyl-sn-glycerol 3-phosphate + Acyl carrier protein | cytosol | 2.3.1.15 | - | -
AGPAT141: 1-tetradec-7-enoyl-sn-glycerol 3-phosphate O-acyltransferase (n-C14:1) | 1-tetradec-7-enoyl-sn-glycerol 3-phosphate + Cis-tetradec-7-enoyl-[acyl-carrier protein] (n-C14:1) → Acyl carrier protein + 1,2-ditetradec-7-enoyl-sn-glycerol 3-phosphate | cytosol | 2.3.1.51 | - | -
G3PAT160: Glycerol-3-phosphate acyltransferase (C16:0) | Glycerol 3-phosphate + Palmitoyl-ACP (n-C16:0ACP) → 1-hexadecanoyl-sn-glycerol 3-phosphate + Acyl carrier protein | cytosol | 2.3.1.15 | plsB [WP_004974675_1] | -
AGPAT160: 1-hexadecanoyl-sn-glycerol 3-phosphate O-acyltransferase (n-C16:0) | 1-hexadecanoyl-sn-glycerol 3-phosphate + Palmitoyl-ACP (n-C16:0ACP) → Acyl carrier protein + 1,2-dihexadecanoyl-sn-glycerol 3-phosphate | cytosol | 2.3.1.51 | WP_004972464.1 | -
G3PAT161: Glycerol-3-phosphate acyltransferase (C16:1) | Glycerol 3-phosphate + Cis-hexadec-9-enoyl-[acyl-carrier protein] (n-C16:1) → 1-hexadec-9-enoyl-sn-glycerol 3-phosphate + Acyl carrier protein | cytosol | 2.3.1.15 | plsB [WP_004974675_1] | -
AGPAT161: 1-hexadec-7-enoyl-sn-glycerol 3-phosphate O-acyltransferase (n-C16:1) | 1-hexadec-9-enoyl-sn-glycerol 3-phosphate + Cis-hexadec-9-enoyl-[acyl-carrier protein] (n-C16:1) → Acyl carrier protein + 1,2-dihexadec-9-enoyl-sn-glycerol 3-phosphate | cytosol | 2.3.1.51 | WP_004972464.1 | -
G3PAT180: Glycerol-3-phosphate acyltransferase (C18:0) | Glycerol 3-phosphate + Octadecanoyl-ACP (n-C18:0ACP) → 1-octadecanoyl-sn-glycerol 3-phosphate + Acyl carrier protein | cytosol | 2.3.1.15 | plsB [WP_004974675_1] | -
AGPAT180: 1-octadecanoyl-sn-glycerol 3-phosphate O-acyltransferase (n-C18:0) | 1-octadecanoyl-sn-glycerol 3-phosphate + Octadecanoyl-ACP (n-C18:0ACP) → Acyl carrier protein + 1,2-dioctadecanoyl-sn-glycerol 3-phosphate | cytosol | 2.3.1.51 | WP_004972464.1 | -
DASYN180: CDP-diacylglycerol synthetase (n-C18:0) | CTP + H+ + 1,2-dioctadecanoyl-sn-glycerol 3-phosphate → CDP-1,2-dioctadecanoylglycerol + Diphosphate | cytosol | 2.7.7.41 | J4G44_RS08230 [WP_004976707_1] | -
PGSA180: Phosphatidylglycerol synthase (n-C18:0) | CDP-1,2-dioctadecanoylglycerol + Glycerol 3-phosphate → CMP + H+ + Phosphatidylglycerophosphate (dioctadecanoyl, n-C18:0) | cytosol | 2.7.8.5 | pgsA [WP_004975835_1] | -
PGPP180: Phosphatidylglycerol phosphate phosphatase (n-C18:0) | H2O + Phosphatidylglycerophosphate (dioctadecanoyl, n-C18:0) → Phosphatidylglycerol (dioctadecanoyl, n-C18:0) + Phosphate | cytosol | 3.1.3.27 | WP_004974347.1 | -
PSSA180: Phosphatidylserine syntase (n-C18:0) | CDP-1,2-dioctadecanoylglycerol + L-Serine → CMP + H+ + Phosphatidylserine (dioctadecanoyl, n-C18:0) | cytosol | 2.7.8.8 | pssA [WP_004976213_1] | -
PSD180: Phosphatidylserine decarboxylase (n-C18:0) | H+ + Phosphatidylserine (dioctadecanoyl, n-C18:0) → CO2 + Phosphatidylethanolamine (dioctadecanoyl, n-C18:0) | cytosol | 4.1.1.65 | WP_004974153.1 | -
PAPA180: Phosphatidate phosphatase (n-C18:0) | H2O + 1,2-dioctadecanoyl-sn-glycerol 3-phosphate → 1,2-Diacyl-sn-glycerol (dioctadecanoyl, n-C18:0) + Phosphate | cytosol | - | - | -
DAGK180: Diacylglycerol kinase (n-C18:0) | 1,2-Diacyl-sn-glycerol (dioctadecanoyl, n-C18:0) + ATP → ADP + H+ + 1,2-dioctadecanoyl-sn-glycerol 3-phosphate | cytosol | - | WP_004970542.1 | -
G3PAT181: Glycerol-3-phosphate acyltransferase (C18:1) | Glycerol 3-phosphate + Cis-octadec-11-enoyl-[acyl-carrier protein] (n-C18:1) → 1-octadec-11-enoyl-sn-glycerol 3-phosphate + Acyl carrier protein | cytosol | 2.3.1.15 | plsB [WP_004974675_1] | -
AGPAT181: 1-octadec-7-enoyl-sn-glycerol 3-phosphate O-acyltransferase (n-C18:1) | 1-octadec-11-enoyl-sn-glycerol 3-phosphate + Cis-octadec-11-enoyl-[acyl-carrier protein] (n-C18:1) → Acyl carrier protein + 1,2-dioctadec-11-enoyl-sn-glycerol 3-phosphate | cytosol | 2.3.1.51 | WP_004972464.1 | -
DASYN181: CDP-diacylglycerol synthetase (n-C18:1) | CTP + H+ + 1,2-dioctadec-11-enoyl-sn-glycerol 3-phosphate → CDP-1,2-dioctadec-11-enoylglycerol + Diphosphate | cytosol | 2.7.7.41 | J4G44_RS08230 [WP_004976707_1] | -
PGSA181: Phosphatidylglycerol synthase (n-C18:1) | CDP-1,2-dioctadec-11-enoylglycerol + Glycerol 3-phosphate → CMP + H+ + Phosphatidylglycerophosphate (dioctadec-11-enoyl, n-C18:1) | cytosol | 2.7.8.5 | pgsA [WP_004975835_1] | -
PGPP181: Phosphatidylglycerol phosphate phosphatase (n-C18:1) | H2O + Phosphatidylglycerophosphate (dioctadec-11-enoyl, n-C18:1) → Phosphatidylglycerol (dioctadec-11-enoyl, n-C18:1) + Phosphate | cytosol | 3.1.3.27 | WP_004974347.1 | -
PSSA181: Phosphatidylserine syntase (n-C18:1) | CDP-1,2-dioctadec-11-enoylglycerol + L-Serine → CMP + H+ + Phosphatidylserine (dioctadec-11-enoyl, n-C18:1) | cytosol | 2.7.8.8 | pssA [WP_004976213_1] | -
PSD181: Phosphatidylserine decarboxylase (n-C18:1) | H+ + Phosphatidylserine (dioctadec-11-enoyl, n-C18:1) → CO2 + Phosphatidylethanolamine (dioctadec-11-enoyl, n-C18:1) | cytosol | 4.1.1.65 | WP_004974153.1 | -
PAPA181: Phosphatidate phosphatase (n-C18:1) | H2O + 1,2-dioctadec-11-enoyl-sn-glycerol 3-phosphate → 1,2-Diacyl-sn-glycerol (dioctadec-11-enoyl, n-C18:1) + Phosphate | cytosol | - | - | -
DAGK181: Diacylglycerol kinase (n-C18:1) | 1,2-Diacyl-sn-glycerol (dioctadec-11-enoyl, n-C18:1) + ATP → ADP + H+ + 1,2-dioctadec-11-enoyl-sn-glycerol 3-phosphate | cytosol | - | WP_004970542.1 | -
GPDDA2: Glycerophosphodiester phosphodiesterase (Glycerophosphoethanolamine) | Sn-Glycero-3-phosphoethanolamine + H2O → Ethanolamine + Glycerol 3-phosphate + H+ | cytosol | 3.1.4.46 | J4G44_RS00150 [WP_004975054_1] | -
GPDDA3: Glycerophosphodiester phosphodiesterase (Glycerophosphoserine) | Glycerophosphoserine + H2O → Glycerol 3-phosphate + H+ + L-Serine | cytosol | 3.1.4.46 | J4G44_RS00150 [WP_004975054_1] | -
GPDDA4: Glycerophosphodiester phosphodiesterase (Glycerophosphoglycerol) | Glycerophosphoglycerol + H2O → Glycerol + Glycerol 3-phosphate + H+ | cytosol | 3.1.4.46 | J4G44_RS00150 [WP_004975054_1] | -
GPDDA5pp: Glycerophosphodiester phosphodiesterase (Glycerophosphoinositol) | Sn-Glycero-3-phospho-1-inositol + H2O → Glycerol 3-phosphate + H+ + Myo-Inositol | periplasm | 3.1.4.44 | - | -
PGPP120pp: Phosphatidylglycerol phosphate phosphatase (periplasm, n-C14:0) | H2O + Phosphatidylglycerophosphate (didodecanoyl, n-C12:0) → Phosphatidylglycerol (didodecanoyl, n-C12:0) + Phosphate | periplasm | 3.1.3.27 | WP_004974347.1 | -
CLPNS120pp: Cardiolipin synthase (periplasmic, n-C12:0) | 2 Phosphatidylglycerol (didodecanoyl, n-C12:0) ⇌ Cardiolipin (tetradodecanoyl, n-C12:0) + Glycerol | periplasm | - | WP_035310693.1 | -
CLPNH120pp: Cardiolipin hydrolase (periplasm, n-C12:0) | Cardiolipin (tetradodecanoyl, n-C12:0) + H2O → H+ + 1,2-didodecanoyl-sn-glycerol 3-phosphate + Phosphatidylglycerol (didodecanoyl, n-C12:0) | periplasm | - | - | -
PLIPA2A120pp: Phospholipase A2 (phosphatidate, n-C12:0) (periplasm) | H2O + 1,2-didodecanoyl-sn-glycerol 3-phosphate → 1-dodecanoyl-sn-glycerol 3-phosphate + Dodecanoate (n-C12:0) + H+ | periplasm | 3.1.1.4 | WP_004973421.1 | -
LPLIPAL1A120pp: Lysophospholipase L1 (2-acylglycerophosphotidate, n-C12:0) (periplasm) | 1-dodecanoyl-sn-glycerol 3-phosphate + H2O → Dodecanoate (n-C12:0) + Glycerol 3-phosphate + H+ | periplasm | 3.1.1.5 | J4G44_RS06230 [WP_004972029_1] | -
PLIPA1G120pp: Phospholipase A1 (phosphatidylglycerol, n-C12:0) (periplasm) | H2O + Phosphatidylglycerol (didodecanoyl, n-C12:0) → 2-Acyl-sn-glycero-3-phosphoglycerol (n-C12:0) + Dodecanoate (n-C12:0) + H+ | periplasm | - | WP_004973421.1 | -
PLIPA2G120pp: Phospholipase A2 (phosphatidylglycerol, n-C12:0) (periplasm) | H2O + Phosphatidylglycerol (didodecanoyl, n-C12:0) → 1-Acyl-sn-glycero-3-phosphoglycerol (n-C12:0) + Dodecanoate (n-C12:0) + H+ | periplasm | - | WP_004973421.1 | -
LPLIPAL1G120pp: Lysophospholipase L1 (2-acylglycerophosphoglycerol, n-C12:0) (periplasm) | 1-Acyl-sn-glycero-3-phosphoglycerol (n-C12:0) + H2O → Dodecanoate (n-C12:0) + Glycerophosphoglycerol + H+ | periplasm | - | J4G44_RS06230 [WP_004972029_1] | -
CLPNS140pp: Cardiolipin synthase (periplasmic, n-C14:0) | 2 Phosphatidylglycerol (ditetradecanoyl, n-C14:0) ⇌ Cardiolipin (tetratetradecanoyl, n-C14:0) + Glycerol | periplasm | - | WP_035310693.1 | -
CLPNH140pp: Cardiolipin hydrolase (periplasm, n-C14:0) | Cardiolipin (tetratetradecanoyl, n-C14:0) + H2O → H+ + 1,2-ditetradecanoyl-sn-glycerol 3-phosphate + Phosphatidylglycerol (ditetradecanoyl, n-C14:0) | periplasm | - | - | -
PAPA140pp: Phosphatidate phosphatase (periplasmic, n-C14:0) | H2O + 1,2-ditetradecanoyl-sn-glycerol 3-phosphate → 1,2-Diacyl-sn-glycerol (ditetradecanoyl, n-C14:0) + Phosphate | periplasm | - | - | -
PLIPA2A140pp: Phospholipase A2 (phosphatidate, n-C14:0) (periplasm) | H2O + 1,2-ditetradecanoyl-sn-glycerol 3-phosphate → 1-tetradecanoyl-sn-glycerol 3-phosphate + H+ + Tetradecanoate (n-C14:0) | periplasm | 3.1.1.4 | WP_004973421.1 | -
LPLIPAL1A140pp: Lysophospholipase L1 (2-acylglycerophosphotidate, n-C14:0) (periplasm) | 1-tetradecanoyl-sn-glycerol 3-phosphate + H2O → Glycerol 3-phosphate + H+ + Tetradecanoate (n-C14:0) | periplasm | 3.1.1.5 | J4G44_RS06230 [WP_004972029_1] | -
PLIPA1G140pp: Phospholipase A1 (phosphatidylglycerol, n-C14:0) (periplasm) | H2O + Phosphatidylglycerol (ditetradecanoyl, n-C14:0) → 2-Acyl-sn-glycero-3-phosphoglycerol (n-C14:0) + H+ + Tetradecanoate (n-C14:0) | periplasm | - | WP_004973421.1 | -
PLIPA2G140pp: Phospholipase A2 (phosphatidylglycerol, n-C14:0) (periplasm) | H2O + Phosphatidylglycerol (ditetradecanoyl, n-C14:0) → 1-Acyl-sn-glycero-3-phosphoglycerol (n-C14:0) + H+ + Tetradecanoate (n-C14:0) | periplasm | - | WP_004973421.1 | -
LPLIPAL1G140pp: Lysophospholipase L1 (2-acylglycerophosphoglycerol, n-C14:0) (periplasm) | 1-Acyl-sn-glycero-3-phosphoglycerol (n-C14:0) + H2O → Glycerophosphoglycerol + H+ + Tetradecanoate (n-C14:0) | periplasm | - | J4G44_RS06230 [WP_004972029_1] | -
CLPNS141pp: Cardiolipin synthase (periplasmic, n-C14:1) | 2 Phosphatidylglycerol (ditetradec-7-enoyl, n-C14:1) ⇌ Cardiolipin (tetratetradec-7-enoyl, n-C14:1) + Glycerol | periplasm | - | WP_035310693.1 | -
CLPNH141pp: Cardiolipin hydrolase (periplasm, n-C14:1) | Cardiolipin (tetratetradec-7-enoyl, n-C14:1) + H2O → H+ + 1,2-ditetradec-7-enoyl-sn-glycerol 3-phosphate + Phosphatidylglycerol (ditetradec-7-enoyl, n-C14:1) | periplasm | - | - | -
PAPA141pp: Phosphatidate phosphatase (periplasmic, n-C14:1) | H2O + 1,2-ditetradec-7-enoyl-sn-glycerol 3-phosphate → 1,2-Diacyl-sn-glycerol (ditetradec-7-enoyl, n-C14:1) + Phosphate | periplasm | - | - | -
PLIPA2A141pp: Phospholipase A2 (phosphatidate, n-C14:1) (periplasm) | H2O + 1,2-ditetradec-7-enoyl-sn-glycerol 3-phosphate → 1-tetradec-7-enoyl-sn-glycerol 3-phosphate + H+ + Tetradecenoate (n-C14:1) | periplasm | 3.1.1.4 | WP_004973421.1 | -
LPLIPAL1A141pp: Lysophospholipase L1 (2-acylglycerophosphotidate, n-C14:1) (periplasm) | 1-tetradec-7-enoyl-sn-glycerol 3-phosphate + H2O → Glycerol 3-phosphate + H+ + Tetradecenoate (n-C14:1) | periplasm | 3.1.1.5 | J4G44_RS06230 [WP_004972029_1] | -
PLIPA1G141pp: Phospholipase A1 (phosphatidylglycerol, n-C14:1) (periplasm) | H2O + Phosphatidylglycerol (ditetradec-7-enoyl, n-C14:1) → 2-Acyl-sn-glycero-3-phosphoglycerol (n-C14:1) + H+ + Tetradecenoate (n-C14:1) | periplasm | - | WP_004973421.1 | -
PLIPA2G141pp: Phospholipase A2 (phosphatidylglycerol, n-C14:1) (periplasm) | H2O + Phosphatidylglycerol (ditetradec-7-enoyl, n-C14:1) → 1-Acyl-sn-glycero-3-phosphoglycerol (n-C14:1) + H+ + Tetradecenoate (n-C14:1) | periplasm | - | WP_004973421.1 | -
LPLIPAL1G141pp: Lysophospholipase L1 (2-acylglycerophosphoglycerol, n-C14:1) (periplasm) | 1-Acyl-sn-glycero-3-phosphoglycerol (n-C14:1) + H2O → Glycerophosphoglycerol + H+ + Tetradecenoate (n-C14:1) | periplasm | - | J4G44_RS06230 [WP_004972029_1] | -
CLPNS160pp: Cardiolipin synthase (periplasmic, n-C16:0) | 2 Phosphatidylglycerol (dihexadecanoyl, n-C16:0) ⇌ Cardiolipin (tetrahexadecanoyl, n-C16:0) + Glycerol | periplasm | - | WP_035310693.1 | -
CLPNH160pp: Cardiolipin hydrolase (periplasm, n-C16:0) | Cardiolipin (tetrahexadecanoyl, n-C16:0) + H2O → H+ + 1,2-dihexadecanoyl-sn-glycerol 3-phosphate + Phosphatidylglycerol (dihexadecanoyl, n-C16:0) | periplasm | - | - | -
PLIPA2A160pp: Phospholipase A2 (phosphatidate, n-C16:0) (periplasm) | H2O + 1,2-dihexadecanoyl-sn-glycerol 3-phosphate → 1-hexadecanoyl-sn-glycerol 3-phosphate + H+ + Hexadecanoate (n-C16:0) | periplasm | 3.1.1.4 | WP_004973421.1 | -
LPLIPAL1A160pp: Lysophospholipase L1 (2-acylglycerophosphotidate, n-C16:0) (periplasm) | 1-hexadecanoyl-sn-glycerol 3-phosphate + H2O → Glycerol 3-phosphate + H+ + Hexadecanoate (n-C16:0) | periplasm | 3.1.1.5 | J4G44_RS06230 [WP_004972029_1] | -
PLIPA1G160pp: Phospholipase A1 (phosphatidylglycerol, n-C16:0) (periplasm) | H2O + Phosphatidylglycerol (dihexadecanoyl, n-C16:0) → 2-Acyl-sn-glycero-3-phosphoglycerol (n-C16:0) + H+ + Hexadecanoate (n-C16:0) | periplasm | - | WP_004973421.1 | -
PLIPA2G160pp: Phospholipase A2 (phosphatidylglycerol, n-C16:0) (periplasm) | H2O + Phosphatidylglycerol (dihexadecanoyl, n-C16:0) → 1-Acyl-sn-glycero-3-phosphoglycerol (n-C16:0) + H+ + Hexadecanoate (n-C16:0) | periplasm | - | WP_004973421.1 | -
LPLIPAL1G160pp: Lysophospholipase L1 (2-acylglycerophosphoglycerol, n-C16:0) (periplasm) | 1-Acyl-sn-glycero-3-phosphoglycerol (n-C16:0) + H2O → Glycerophosphoglycerol + H+ + Hexadecanoate (n-C16:0) | periplasm | - | J4G44_RS06230 [WP_004972029_1] | -
CLPNS161pp: Cardiolipin synthase (periplasmic, n-C16:1) | 2 Phosphatidylglycerol (dihexadec-9-enoyl, n-C16:1) ⇌ Cardiolipin (tetrahexadec-9-enoyl, n-C16:1) + Glycerol | periplasm | - | WP_035310693.1 | -
CLPNH161pp: Cardiolipin hydrolase (periplasm, n-C16:1) | Cardiolipin (tetrahexadec-9-enoyl, n-C16:1) + H2O → H+ + 1,2-dihexadec-9-enoyl-sn-glycerol 3-phosphate + Phosphatidylglycerol (dihexadec-9-enoyl, n-C16:1) | periplasm | - | - | -
PLIPA2A161pp: Phospholipase A2 (phosphatidate, n-C16:1) (periplasm) | H2O + 1,2-dihexadec-9-enoyl-sn-glycerol 3-phosphate → 1-hexadec-9-enoyl-sn-glycerol 3-phosphate + H+ + Hexadecenoate (n-C16:1) | periplasm | - | WP_004973421.1 | -
LPLIPAL1A161pp: Lysophospholipase L1 (2-acylglycerophosphotidate, n-C16:1) (periplasm) | 1-hexadec-9-enoyl-sn-glycerol 3-phosphate + H2O → Glycerol 3-phosphate + H+ + Hexadecenoate (n-C16:1) | periplasm | - | J4G44_RS06230 [WP_004972029_1] | -
PLIPA1G161pp: Phospholipase A1 (phosphatidylglycerol, n-C16:1) (periplasm) | H2O + Phosphatidylglycerol (dihexadec-9-enoyl, n-C16:1) → 2-Acyl-sn-glycero-3-phosphoglycerol (n-C16:1) + H+ + Hexadecenoate (n-C16:1) | periplasm | - | WP_004973421.1 | -
PLIPA2G161pp: Phospholipase A2 (phosphatidylglycerol, n-C16:1) (periplasm) | H2O + Phosphatidylglycerol (dihexadec-9-enoyl, n-C16:1) → 1-Acyl-sn-glycero-3-phosphoglycerol (n-C16:1) + H+ + Hexadecenoate (n-C16:1) | periplasm | - | WP_004973421.1 | -
LPLIPAL1G161pp: Lysophospholipase L1 (2-acylglycerophosphoglycerol, n-C16:1) (periplasm) | 1-Acyl-sn-glycero-3-phosphoglycerol (n-C16:1) + H2O → Glycerophosphoglycerol + H+ + Hexadecenoate (n-C16:1) | periplasm | - | J4G44_RS06230 [WP_004972029_1] | -
CLPNS180pp: Cardiolipin synthase (periplasmic, n-C18:0) | 2 Phosphatidylglycerol (dioctadecanoyl, n-C18:0) ⇌ Cardiolipin (tetraoctadecanoyl, n-C18:0) + Glycerol | periplasm | - | WP_035310693.1 | -
CLPNH180pp: Cardiolipin hydrolase (periplasm, n-C18:0) | Cardiolipin (tetraoctadecanoyl, n-C18:0) + H2O → H+ + 1,2-dioctadecanoyl-sn-glycerol 3-phosphate + Phosphatidylglycerol (dioctadecanoyl, n-C18:0) | periplasm | - | - | -
PLIPA2A180pp: Phospholipase A2 (phosphatidate, n-C18:0) (periplasm) | H2O + 1,2-dioctadecanoyl-sn-glycerol 3-phosphate → 1-octadecanoyl-sn-glycerol 3-phosphate + H+ + Octadecanoate (n-C18:0) | periplasm | 3.1.1.4 | WP_004973421.1 | -
LPLIPAL1A180pp: Lysophospholipase L1 (2-acylglycerophosphotidate, n-C18:0) (periplasm) | 1-octadecanoyl-sn-glycerol 3-phosphate + H2O → Glycerol 3-phosphate + H+ + Octadecanoate (n-C18:0) | periplasm | 3.1.1.5 | J4G44_RS06230 [WP_004972029_1] | -
PLIPA1G180pp: Phospholipase A1 (phosphatidylglycerol, n-C18:0) (periplasm) | H2O + Phosphatidylglycerol (dioctadecanoyl, n-C18:0) → 2-Acyl-sn-glycero-3-phosphoglycerol (n-C18:0) + H+ + Octadecanoate (n-C18:0) | periplasm | - | WP_004973421.1 | -
PLIPA2G180pp: Phospholipase A2 (phosphatidylglycerol, n-C18:0) (periplasm) | H2O + Phosphatidylglycerol (dioctadecanoyl, n-C18:0) → 1-Acyl-sn-glycero-3-phosphoglycerol (n-C18:0) + H+ + Octadecanoate (n-C18:0) | periplasm | - | WP_004973421.1 | -
LPLIPAL1G180pp: Lysophospholipase L1 (2-acylglycerophosphoglycerol, n-C18:0) (periplasm) | 1-Acyl-sn-glycero-3-phosphoglycerol (n-C18:0) + H2O → Glycerophosphoglycerol + H+ + Octadecanoate (n-C18:0) | periplasm | - | J4G44_RS06230 [WP_004972029_1] | -
CLPNS181pp: Cardiolipin synthase (periplasmic, n-C18:1) | 2 Phosphatidylglycerol (dioctadec-11-enoyl, n-C18:1) ⇌ Cardiolipin (tetraoctadec-11-enoyl, n-C18:1) + Glycerol | periplasm | - | WP_035310693.1 | -
CLPNH181pp: Cardiolipin hydrolase (periplasm, n-C18:1) | Cardiolipin (tetraoctadec-11-enoyl, n-C18:1) + H2O → H+ + 1,2-dioctadec-11-enoyl-sn-glycerol 3-phosphate + Phosphatidylglycerol (dioctadec-11-enoyl, n-C18:1) | periplasm | - | - | -
PLIPA2A181pp: Phospholipase A2 (phosphatidate, n-C18:1) (periplasm) | H2O + 1,2-dioctadec-11-enoyl-sn-glycerol 3-phosphate → 1-octadec-11-enoyl-sn-glycerol 3-phosphate + H+ + Octadecenoate (n-C18:1) | periplasm | - | WP_004973421.1 | -
LPLIPAL1A181pp: Lysophospholipase L1 (2-acylglycerophosphotidate, n-C18:1) (periplasm) | 1-octadec-11-enoyl-sn-glycerol 3-phosphate + H2O → Glycerol 3-phosphate + H+ + Octadecenoate (n-C18:1) | periplasm | - | J4G44_RS06230 [WP_004972029_1] | -
PLIPA1G181pp: Phospholipase A1 (phosphatidylglycerol, n-C18:1) (periplasm) | H2O + Phosphatidylglycerol (dioctadec-11-enoyl, n-C18:1) → 2-Acyl-sn-glycero-3-phosphoglycerol (n-C18:1) + H+ + Octadecenoate (n-C18:1) | periplasm | - | WP_004973421.1 | -
PLIPA2G181pp: Phospholipase A2 (phosphatidylglycerol, n-C18:1) (periplasm) | H2O + Phosphatidylglycerol (dioctadec-11-enoyl, n-C18:1) → 1-Acyl-sn-glycero-3-phosphoglycerol (n-C18:1) + H+ + Octadecenoate (n-C18:1) | periplasm | - | WP_004973421.1 | -
LPLIPAL1G181pp: Lysophospholipase L1 (2-acylglycerophosphoglycerol, n-C18:1) (periplasm) | 1-Acyl-sn-glycero-3-phosphoglycerol (n-C18:1) + H2O → Glycerophosphoglycerol + H+ + Octadecenoate (n-C18:1) | periplasm | - | J4G44_RS06230 [WP_004972029_1] | -
PGPP140pp: Phosphatidylglycerol phosphate phosphatase (periplasm, n-C14:0) | H2O + Phosphatidylglycerophosphate (ditetradecanoyl, n-C14:0) → Phosphatidylglycerol (ditetradecanoyl, n-C14:0) + Phosphate | periplasm | - | WP_004974347.1 | -
PGPP141pp: Phosphatidylglycerol phosphate phosphatase (periplasm, n-C14:1) | H2O + Phosphatidylglycerophosphate (ditetradec-7-enoyl, n-C14:1) → Phosphatidylglycerol (ditetradec-7-enoyl, n-C14:1) + Phosphate | periplasm | - | WP_004974347.1 | -
PGPP160pp: Phosphatidylglycerol phosphate phosphatase (periplasm, n-C16:0) | H2O + Phosphatidylglycerophosphate (dihexadecanoyl, n-C16:0) → Phosphatidylglycerol (dihexadecanoyl, n-C16:0) + Phosphate | periplasm | 3.1.3.27 | WP_004974347.1 | -
PGPP161pp: Phosphatidylglycerol phosphate phosphatase (periplasm, n-C16:1) | H2O + Phosphatidylglycerophosphate (dihexadec-9-enoyl, n-C16:1) → Phosphatidylglycerol (dihexadec-9-enoyl, n-C16:1) + Phosphate | periplasm | 3.1.3.27 | WP_004974347.1 | -
PGPP180pp: Phosphatidylglycerol phosphate phosphatase (periplasm, n-C18:0) | H2O + Phosphatidylglycerophosphate (dioctadecanoyl, n-C18:0) → Phosphatidylglycerol (dioctadecanoyl, n-C18:0) + Phosphate | periplasm | 3.1.3.27 | WP_004974347.1 | -
PGPP181pp: Phosphatidylglycerol phosphate phosphatase (periplasm, n-C18:1) | H2O + Phosphatidylglycerophosphate (dioctadec-11-enoyl, n-C18:1) → Phosphatidylglycerol (dioctadec-11-enoyl, n-C18:1) + Phosphate | periplasm | 3.1.3.27 | WP_004974347.1 | -
PLIPA1E120pp: Phospholipase A1 (phosphatidylethanolamine, n-C12:0) (periplasm) | H2O + Phosphatidylethanolamine (didodecanoyl, n-C12:0) → 2-Acyl-sn-glycero-3-phosphoethanolamine (n-C12:0) + Dodecanoate (n-C12:0) + H+ | periplasm | - | WP_004973421.1 | -
PLIPA1E140pp: Phospholipase A1 (phosphatidylethanolamine, n-C14:0) (periplasm) | H2O + Phosphatidylethanolamine (ditetradecanoyl, n-C14:0) → 2-Acyl-sn-glycero-3-phosphoethanolamine (n-C14:0) + H+ + Tetradecanoate (n-C14:0) | periplasm | - | WP_004973421.1 | -
PLIPA1E141pp: Phospholipase A1 (phosphatidylethanolamine, n-C14:1) (periplasm) | H2O + Phosphatidylethanolamine (ditetradec-7-enoyl, n-C14:1) → 2-Acyl-sn-glycero-3-phosphoethanolamine (n-C14:1) + H+ + Tetradecenoate (n-C14:1) | periplasm | - | WP_004973421.1 | -
PLIPA1E160pp: Phospholipase A1 (phosphatidylethanolamine, n-C16:0) (periplasm) | H2O + Phosphatidylethanolamine (dihexadecanoyl, n-C16:0) → 2-Acyl-sn-glycero-3-phosphoethanolamine (n-C16:0) + H+ + Hexadecanoate (n-C16:0) | periplasm | 3.1.1.32 | WP_004973421.1 | -
PLIPA1E161pp: Phospholipase A1 (phosphatidylethanolamine, n-C16:1) (periplasm) | H2O + Phosphatidylethanolamine (dihexadec-9enoyl, n-C16:1) → 2-Acyl-sn-glycero-3-phosphoethanolamine (n-C16:1) + H+ + Hexadecenoate (n-C16:1) | periplasm | - | WP_004973421.1 | -
PLIPA1E180pp: Phospholipase A1 (phosphatidylethanolamine, n-C18:0) (periplasm) | H2O + Phosphatidylethanolamine (dioctadecanoyl, n-C18:0) → 2-Acyl-sn-glycero-3-phosphoethanolamine (n-C18:0) + H+ + Octadecanoate (n-C18:0) | periplasm | 3.1.1.32 | WP_004973421.1 | -
PLIPA1E181pp: Phospholipase A1 (phosphatidylethanolamine, n-C18:1) (periplasm) | H2O + Phosphatidylethanolamine (dioctadec-11-enoyl, n-C18:1) → 2-Acyl-sn-glycero-3-phosphoethanolamine (n-C18:1) + H+ + Octadecenoate (n-C18:1) | periplasm | - | WP_004973421.1 | -
PLIPA2E120pp: Phospholipase A2 (phosphatidylethanolamine, n-C12:0) (periplasm) | H2O + Phosphatidylethanolamine (didodecanoyl, n-C12:0) → 1-Acyl-sn-glycero-3-phosphoethanolamine (n-C12:0) + Dodecanoate (n-C12:0) + H+ | periplasm | - | WP_004973421.1 | -
LPLIPAL1E120pp: Lysophospholipase L1 (2-acylglycerophosphoethanolamine, n-C12:0) (periplasm) | 1-Acyl-sn-glycero-3-phosphoethanolamine (n-C12:0) + H2O → Dodecanoate (n-C12:0) + Sn-Glycero-3-phosphoethanolamine + H+ | periplasm | - | J4G44_RS06230 [WP_004972029_1] | -
PLIPA2E140pp: Phospholipase A2 (phosphatidylethanolamine, n-C14:0) (periplasm) | H2O + Phosphatidylethanolamine (ditetradecanoyl, n-C14:0) → 1-Acyl-sn-glycero-3-phosphoethanolamine (n-C14:0) + H+ + Tetradecanoate (n-C14:0) | periplasm | - | WP_004973421.1 | -
LPLIPAL1E140pp: Lysophospholipase L1 (2-acylglycerophosphoethanolamine, n-C14:0) (periplasm) | 1-Acyl-sn-glycero-3-phosphoethanolamine (n-C14:0) + H2O → Sn-Glycero-3-phosphoethanolamine + H+ + Tetradecanoate (n-C14:0) | periplasm | - | J4G44_RS06230 [WP_004972029_1] | -
PLIPA2E141pp: Phospholipase A2 (phosphatidylethanolamine, n-C14:1) (periplasm) | H2O + Phosphatidylethanolamine (ditetradec-7-enoyl, n-C14:1) → 1-Acyl-sn-glycero-3-phosphoethanolamine (n-C14:1) + H+ + Tetradecenoate (n-C14:1) | periplasm | - | WP_004973421.1 | -
LPLIPAL1E141pp: Lysophospholipase L1 (2-acylglycerophosphoethanolamine, n-C14:1) (periplasm) | 1-Acyl-sn-glycero-3-phosphoethanolamine (n-C14:1) + H2O → Sn-Glycero-3-phosphoethanolamine + H+ + Tetradecenoate (n-C14:1) | periplasm | - | J4G44_RS06230 [WP_004972029_1] | -
PLIPA2E160pp: Phospholipase A2 (phosphatidylethanolamine, n-C16:0) (periplasm) | H2O + Phosphatidylethanolamine (dihexadecanoyl, n-C16:0) → 1-Acyl-sn-glycero-3-phosphoethanolamine (n-C16:0) + H+ + Hexadecanoate (n-C16:0) | periplasm | - | WP_004973421.1 | -
LPLIPAL1E160pp: Lysophospholipase L1 (2-acylglycerophosphoethanolamine, n-C16:0) (periplasm) | 1-Acyl-sn-glycero-3-phosphoethanolamine (n-C16:0) + H2O → Sn-Glycero-3-phosphoethanolamine + H+ + Hexadecanoate (n-C16:0) | periplasm | - | J4G44_RS06230 [WP_004972029_1] | -
PLIPA2E161pp: Phospholipase A2 (phosphatidylethanolamine, n-C16:1) (periplasm) | H2O + Phosphatidylethanolamine (dihexadec-9enoyl, n-C16:1) → 1-Acyl-sn-glycero-3-phosphoethanolamine (n-C16:1) + H+ + Hexadecenoate (n-C16:1) | periplasm | - | WP_004973421.1 | -
LPLIPAL1E161pp: Lysophospholipase L1 (2-acylglycerophosphoethanolamine, n-C16:1) (periplasm) | 1-Acyl-sn-glycero-3-phosphoethanolamine (n-C16:1) + H2O → Sn-Glycero-3-phosphoethanolamine + H+ + Hexadecenoate (n-C16:1) | periplasm | - | J4G44_RS06230 [WP_004972029_1] | -
PLIPA2E180pp: Phospholipase A2 (phosphatidylethanolamine, n-C18:0) (periplasm) | H2O + Phosphatidylethanolamine (dioctadecanoyl, n-C18:0) → 1-Acyl-sn-glycero-3-phosphoethanolamine (n-C18:0) + H+ + Octadecanoate (n-C18:0) | periplasm | - | WP_004973421.1 | -
LPLIPAL1E180pp: Lysophospholipase L1 (2-acylglycerophosphoethanolamine, n-C18:0) (periplasm) | 1-Acyl-sn-glycero-3-phosphoethanolamine (n-C18:0) + H2O → Sn-Glycero-3-phosphoethanolamine + H+ + Octadecanoate (n-C18:0) | periplasm | - | J4G44_RS06230 [WP_004972029_1] | -
PLIPA2E181pp: Phospholipase A2 (phosphatidylethanolamine, n-C18:1) (periplasm) | H2O + Phosphatidylethanolamine (dioctadec-11-enoyl, n-C18:1) → 1-Acyl-sn-glycero-3-phosphoethanolamine (n-C18:1) + H+ + Octadecenoate (n-C18:1) | periplasm | - | WP_004973421.1 | -
LPLIPAL1E181pp: Lysophospholipase L1 (2-acylglycerophosphoethanolamine, n-C18:1) (periplasm) | 1-Acyl-sn-glycero-3-phosphoethanolamine (n-C18:1) + H2O → Sn-Glycero-3-phosphoethanolamine + H+ + Octadecenoate (n-C18:1) | periplasm | - | J4G44_RS06230 [WP_004972029_1] | -